# Cholinergic synapse - Trichosurus vulpecula (common brushtail)
KEGG pathway tvp04725
Organism: Trichosurus vulpecula (common brushtail) (Eukaryotes > Animals > Mammals > other Metatheria)
The steps and any description are KEGG's general ones. This genome's genes are matched to them by orthology.
Class: Organismal Systems > Nervous system

[Interactions and regulation (reference wiring, genes placed by orthology)]
* Key: -> activation, -| inhibition, => induced expression, =| repressed expression, --- binding, -+- dissociation, ..> indirect effect, -/- lost interaction, ... state change.
* Calcium cation -> PRKCA/PRKCB/PRKCG
* Acetylcholine -> CHRM2; CHRM4; 118828734 [CHRNA7]; CHRM1/CHRM3/CHRM5; CHRM5; CHRM3; CHRM1; CHRNA4 group (CHRNA4, CHRNB2, CHRNA3, CHRNB4, CHRNA6, 118828734 [CHRNA7])
* CHRM2 -> GNAI2 group (GNAI2, GNAI1, GNAI3, GNAO1, GNB1, GNB2, GNB5, GNG3, GNG4, GNG5, GNG7, GNG8, GNG10, GNG14, GNG12, GNG13, GNGT1, GNGT2, 118830789 [GNG11])
* GNAI2 group -| CACNA1A/CACNA1B
* CHRM4 -> GNAI2 group
* CHRM1 -> GNAQ/GNA11
* GNAQ/GNA11 -> PLCB2 group (PLCB2, PLCB1, PLCB4, PLCB3)
* PLCB2 group -> D-myo-Inositol 1,4,5-trisphosphate; Diacylglycerol
* Diacylglycerol -> PRKCA/PRKCB/PRKCG
* D-myo-Inositol 1,4,5-trisphosphate -> ITPR1/ITPR2/ITPR3
* CHRM3 -> GNAQ/GNA11
* CHRM5 -> GNAQ/GNA11
* GNAI2 group -> KCNJ3/KCNJ6; PIK3CG/PIK3R5
* GNAI2 group -| ADCY1 group (ADCY1, ADCY3, ADCY4, ADCY5, ADCY6, ADCY7, ADCY8, ADCY9, 118838251 [ADCY2])
* PIK3CG/PIK3R5 -> HRAS group (HRAS, NRAS, 118851647 [HRAS], 118830561 [KRAS], 118833361 [KRAS]) (indirect effect)
* HRAS group -> MAP2K1 (indirect effect)
* MAP2K1 -> MAPK3/MAPK1 (phosphorylation)
* MAPK3/MAPK1 -> FOS
* ADCY1 group -> 3',5'-Cyclic AMP
* 3',5'-Cyclic AMP -> PRKACA/PRKACB/118838058 [PKA]
* PRKACA/PRKACB/118838058 [PKA] -> Sodium cation/Calcium cation
* PRKACA/PRKACB/118838058 [PKA] -> ADCY1 group
* PRKACA/PRKACB/118838058 [PKA] -> MAPK3/MAPK1 (indirect effect)
* Sodium cation/Calcium cation -> CAMK2G group (CAMK2G, CAMK2B, CAMK2A, CAMK2D, CAMK4); FYN
* FYN -> PIK3CD group (PIK3CD, PIK3CB, PIK3CA, PIK3R2, PIK3R1, 118848204 [PIK3R1_2_3])
* PIK3CD group -> AKT2/AKT1/AKT3 (phosphorylation)
* AKT2/AKT1/AKT3 -> BCL2
* CAMK2G group -> MAPK3/MAPK1 (indirect effect)
* MAPK3/MAPK1 -> CREB1 group (CREB1, ATF4, CREB3L3, CREB3, CREB3L4, CREB3L2, CREB3L1, CREB5) (indirect effect)
* CHRNA4 group -> JAK2
* JAK2 -> PIK3CD group

[Genes]
* CHAT (118829313): choline O-acetyltransferase [K00623; EC 2.3.1.6]
* PIK3CD (118835812): phosphatidylinositol-4,5-bisphosphate 3-kinase catalytic subunit alpha/beta/delta [K00922; EC 2.7.1.153]
* PIK3CB (118838362): phosphatidylinositol-4,5-bisphosphate 3-kinase catalytic subunit alpha/beta/delta [K00922; EC 2.7.1.153]
* PIK3CA (118845776): phosphatidylinositol-4,5-bisphosphate 3-kinase catalytic subunit alpha/beta/delta [K00922; EC 2.7.1.153]
* ACHE (118856759): acetylcholinesterase [K01049; EC 3.1.1.7]
* BCL2 (118851532): (RefSeq) apoptosis regulator Bcl-2 [K02161]
* PIK3R2 (118829571): phosphoinositide-3-kinase regulatory subunit alpha/beta/delta [K02649]
* 118848204: phosphoinositide-3-kinase regulatory subunit alpha/beta/delta [K02649]
* PIK3R1 (118852707): phosphoinositide-3-kinase regulatory subunit alpha/beta/delta [K02649]
* PRKCA (118849188): classical protein kinase C alpha type [K02677; EC 2.7.11.13]
* 118851647: GTPase HRas [K02833]
* HRAS (118853447): GTPase HRas [K02833]
* CHRM1 (118852700): muscarinic acetylcholine receptor M1 [K04129]
* CHRM2 (118852035): muscarinic acetylcholine receptor M2 [K04130]
* CHRM3 (118846717): muscarinic acetylcholine receptor M3 [K04131]
* CHRM4 (118854423): muscarinic acetylcholine receptor M4 [K04132]
* CHRM5 (118829971): muscarinic acetylcholine receptor M5 [K04133]
* CACNA1A (118847485): voltage-dependent calcium channel P/Q type alpha-1A [K04344]
* 118838058: protein kinase A [K04345; EC 2.7.11.11]
* PRKACA (118847966): protein kinase A [K04345; EC 2.7.11.11]
* PRKACB (118848983): protein kinase A [K04345; EC 2.7.11.11]
* GNG14 (118834695): guanine nucleotide-binding protein G(I)/G(S)/G(O) subunit gamma-12 [K04347]
* GNG12 (118846226): guanine nucleotide-binding protein G(I)/G(S)/G(O) subunit gamma-12 [K04347]
* MAP2K1 (118829086): mitogen-activated protein kinase kinase 1 [K04368; EC 2.7.12.2]
* MAPK3 (118830980): mitogen-activated protein kinase 1/3 [K04371; EC 2.7.11.24]
* MAPK1 (118847476): mitogen-activated protein kinase 1/3 [K04371; EC 2.7.11.24]
* ATF4 (118852245): cyclic AMP-dependent transcription factor ATF-4 [K04374]
* FOS (118829992): proto-oncogene protein c-fos [K04379]
* JAK2 (118832282): Janus kinase 2 [K04447; EC 2.7.10.2]
* AKT2 (118838525): RAC serine/threonine-protein kinase [K04456; EC 2.7.11.1]
* AKT1 (118843286): RAC serine/threonine-protein kinase [K04456; EC 2.7.11.1]
* AKT3 (118846414): RAC serine/threonine-protein kinase [K04456; EC 2.7.11.1]
* CAMK2G (118828014): calcium/calmodulin-dependent protein kinase (CaM kinase) II [K04515; EC 2.7.11.17]
* CAMK2B (118841496): calcium/calmodulin-dependent protein kinase (CaM kinase) II [K04515; EC 2.7.11.17]
* CAMK2A (118844613): calcium/calmodulin-dependent protein kinase (CaM kinase) II [K04515; EC 2.7.11.17]
* CAMK2D (118854006): calcium/calmodulin-dependent protein kinase (CaM kinase) II [K04515; EC 2.7.11.17]
* GNAO1 (118844522): guanine nucleotide-binding protein G(o) subunit alpha [K04534]
* GNB1 (118837923): guanine nucleotide-binding protein G(I)/G(S)/G(T) subunit beta-1 [K04536]
* GNB2 (118856302): guanine nucleotide-binding protein G(I)/G(S)/G(T) subunit beta-2 [K04537]
* GNB5 (118829064): guanine nucleotide-binding protein subunit beta-5 [K04539]
* GNG3 (118854080): guanine nucleotide-binding protein G(I)/G(S)/G(O) subunit gamma-3 [K04540]
* GNG4 (118847895): guanine nucleotide-binding protein G(I)/G(S)/G(O) subunit gamma-4 [K04541]
* GNG5 (118845527): guanine nucleotide-binding protein G(I)/G(S)/G(O) subunit gamma-5 [K04542]
* GNG7 (118847784): guanine nucleotide-binding protein G(I)/G(S)/G(O) subunit gamma-7 [K04543]
* GNG8 (118835413): guanine nucleotide-binding protein G(I)/G(S)/G(O) subunit gamma-8 [K04544]
* GNG10 (118834311): guanine nucleotide-binding protein G(I)/G(S)/G(O) subunit gamma-10 [K04545]
* 118830789: guanine nucleotide-binding protein G(I)/G(S)/G(O) subunit gamma-11 [K04546]
* GNG13 (118830633): guanine nucleotide-binding protein G(I)/G(S)/G(O) subunit gamma-13 [K04547]
* GNGT1 (118831635): guanine nucleotide-binding protein G(T) subunit gamma-T1 [K04548]
* GNGT2 (118845915): guanine nucleotide-binding protein G(I)/G(S)/G(O) subunit gamma-T2 [K04549]
* GNAI2 (118831208): guanine nucleotide-binding protein G(i) subunit alpha [K04630]
* GNAI1 (118851481): guanine nucleotide-binding protein G(i) subunit alpha [K04630]
* GNAI3 (118856281): guanine nucleotide-binding protein G(i) subunit alpha [K04630]
* GNAQ (118831200): guanine nucleotide-binding protein G(q) subunit alpha [K04634]
* GNA11 (118848739): guanine nucleotide-binding protein subunit alpha-11 [K04635]
* CHRNA3 (118828685): nicotinic acetylcholine receptor alpha-3 [K04805]
* CHRNA4 (118842322): nicotinic acetylcholine receptor alpha-4 [K04806]
* CHRNA6 (118842513): nicotinic acetylcholine receptor alpha-6 [K04808]
* 118828734: nicotinic acetylcholine receptor alpha-7 [K04809]
* CHRNB2 (118847490): nicotinic acetylcholine receptor beta-2 [K04813]
* CHRNB4 (118828686): nicotinic acetylcholine receptor beta-4 [K04815]
* CACNA1B (118843271): voltage-dependent calcium channel N type alpha-1B [K04849]
* CACNA1C (118849734): voltage-dependent calcium channel L type alpha-1C [K04850]
* CACNA1D (118830781): voltage-dependent calcium channel L type alpha-1D [K04851]
* CACNA1S (118846041): voltage-dependent calcium channel L type alpha-1S [K04857]
* KCNQ1 (118855242): potassium voltage-gated channel KQT-like subfamily member 1 [K04926]
* KCNQ2 (118844698): potassium voltage-gated channel KQT-like subfamily member 2 [K04927]
* KCNQ3 (118834213): potassium voltage-gated channel KQT-like subfamily member 3 [K04928]
* KCNQ4 (118837644): potassium voltage-gated channel KQT-like subfamily member 4 [K04929]
* ITPR1 (118830947): (RefSeq) inositol 1,4,5-trisphosphate receptor type 1 isoform X1 [K04958]
* ITPR2 (118849843): inositol 1,4,5-triphosphate receptor type 2 [K04959]
* ITPR3 (118856813): (RefSeq) inositol 1,4,5-trisphosphate receptor type 3 [K04960]
* KCNJ2 (118846591): potassium inwardly-rectifying channel subfamily J member 2 [K04996]
* KCNJ3 (118838210): potassium inwardly-rectifying channel subfamily J member 3 [K04997]
* KCNJ6 (118840266): potassium inwardly-rectifying channel subfamily J member 6 [K05000]
* 118842378: potassium inwardly-rectifying channel subfamily J member 12/18 [K05005]
* KCNJ14 (118838739): potassium inwardly-rectifying channel subfamily J member 14 [K05007]
* FYN (118856312): tyrosine-protein kinase Fyn [K05703; EC 2.7.10.2]
* PLCB2 (118828622): phosphatidylinositol phospholipase C, beta [K05858; EC 3.1.4.11]
* PLCB1 (118841591): phosphatidylinositol phospholipase C, beta [K05858; EC 3.1.4.11]
* PLCB4 (118843823): phosphatidylinositol phospholipase C, beta [K05858; EC 3.1.4.11]
* PLCB3 (118853803): phosphatidylinositol phospholipase C, beta [K05858; EC 3.1.4.11]
* CAMK4 (118834909): calcium/calmodulin-dependent protein kinase IV [K05869; EC 2.7.11.17]
* CREB1 (118848850): cyclic AMP-responsive element-binding protein 1 [K05870]
* 118830561: GTPase HRas-like [K07827]
* 118833361: ras-like protein [K07827]
* NRAS (118856865): GTPase NRas [K07828]
* ADCY1 (118831094): adenylate cyclase type 1 [K08041; EC 4.6.1.1]
* 118838251: adenylate cyclase 2 [K08042; EC 4.6.1.1]
* ADCY3 (118841840): adenylate cyclase type 3 [K08043; EC 4.6.1.1]
* ADCY4 (118830153): adenylate cyclase type 4 [K08044; EC 4.6.1.1]
* ADCY5 (118837516): adenylate cyclase type 5 [K08045; EC 4.6.1.1]
* ADCY6 (118850104): adenylate cyclase type 6 isoform X1 [K08046; EC 4.6.1.1]
* ADCY7 (118844654): adenylate cyclase type 7 [K08047; EC 4.6.1.1]
* ADCY8 (118854947): adenylate cyclase type 8 [K08048; EC 4.6.1.1]
* ADCY9 (118830945): adenylate cyclase type 9 isoform X1 [K08049; EC 4.6.1.1]
* CREB5 (118850773): cyclic AMP-responsive element-binding protein 5 [K09047]
* CREB3L3 (118828054): cyclic AMP-responsive element-binding protein 3 [K09048]
* CREB3 (118831024): cyclic AMP-responsive element-binding protein 3 [K09048]
* CREB3L4 (118848011): cyclic AMP-responsive element-binding protein 3 [K09048]
* CREB3L2 (118850742): cyclic AMP-responsive element-binding protein 3 [K09048]
* CREB3L1 (118854112): cyclic AMP-responsive element-binding protein 3 [K09048]
* SLC5A7 (118848695): solute carrier family 5 (high affinity choline transporter), member 7 [K14387]
* SLC18A3 (118859076): MFS transporter, DHA1 family, solute carrier family 18 (vesicular acetylcholine transporter), member A3 [K14636]
* PRKCB (118831716): classical protein kinase C beta type [K19662; EC 2.7.11.13]
* PRKCG (118839200): classical protein kinase C gamma type [K19663; EC 2.7.11.13]
* PIK3CG (118849662): phosphatidylinositol-4,5-bisphosphate 3-kinase catalytic subunit gamma [K21289; EC 2.7.1.153]
* PIK3R5 (118858757): phosphoinositide-3-kinase regulatory subunit 5/6 [K21290]
